One subsystem of Gemmobacter-aquarius (paromita98/RECONSTRUCTION-OF-GENOME-SCALE-METABOLIC-MODEL), a genome-scale metabolic model of Paragemmobacter aquarius: 4 reactions and 5 genes.

1. Acetyl-CoA:acetyl-CoA C-acetyltransferase, EC 2.3.1.9
   2 Acetyl-CoA <-> CoA + Acetoacetyl-CoA  (cytosol)
   Genes: NZ_CP028918_1_103069_101873 or NZ_CP028918_1_300559_301755 or NZ_CP028918_1_3120854_3119691 or NZ_CP028918_1_3271499_3272707

2. Isopentenyl-diphosphate delta3-delta2-isomerase, EC 5.3.3.2
   Isopentenyldiphosphate <-> DMAPP  (cytosol)
   Genes: NZ_CP028918_1_1126730_1127239

3. butanoyl-CoA:acetyl-CoA C-butanoyltransferase, EC 2.3.1.9, 2.3.1.16
   Acetyl-CoA + Butyryl-CoA <-> CoA + 3-Oxohexanoyl-CoA  (cytosol)

4. Isopentenyl phosphate isomerase, EC 5.3.3.2
   Isopentenyl phosphate <-> DMAP  (cytosol)
   Genes: NZ_CP028918_1_1126730_1127239

Genes: NZ_CP028918_1_103069_101873, NZ_CP028918_1_300559_301755, NZ_CP028918_1_3120854_3119691, NZ_CP028918_1_3271499_3272707, NZ_CP028918_1_1126730_1127239

Subsystem: mevalonate pathway IV (archaea)